Tyrosine metabolism - Hydrogenophaga crocea
KEGG pathway hcz00350
Organism: Hydrogenophaga crocea (Prokaryotes > Bacteria > Betaproteobacteria > Hydrogenophaga)
The steps and any description are KEGG's general ones. This genome's genes are matched to them by orthology.
Class: Metabolism > Amino acid metabolism

Tyrosine degradation, tyrosine => homogentisate (module M00044, partly present)
1. L-Tyrosine <=> 3-(4-Hydroxyphenyl)pyruvate. L-Tyrosine + 2-Oxoglutarate <=> 3-(4-Hydroxyphenyl)pyruvate + L-Glutamate (R00734, EC 2.6.1.57, 2.6.1.9). Catalysed by histidinol-phosphate aminotransferase: G9Q37_20885; aromatic-amino-acid transaminase: G9Q37_06765.
2. 3-(4-Hydroxyphenyl)pyruvate => Homogentisate. 3-(4-Hydroxyphenyl)pyruvate + Oxygen <=> Homogentisate + CO2 (R02521, EC 1.13.11.27). Catalysed by 4-hydroxyphenylpyruvate dioxygenase: G9Q37_20025, hppD (G9Q37_19075).
3. Homogentisate => 4-Maleylacetoacetate. Reaction R02519. No gene is listed for this step.
4. 4-Maleylacetoacetate <=> 4-Fumarylacetoacetate (R03181, EC 5.2.1.2). Catalysed by maleylacetoacetate isomerase: maiA (G9Q37_06665).
5. 4-Fumarylacetoacetate => Acetoacetate + Fumarate. Acetoacetate + Fumarate <=> 4-Fumarylacetoacetate + H2O (R01364, EC 3.7.1.2). Catalysed by fumarylacetoacetate (FAA) hydrolase: G9Q37_14710.

Homoprotocatechuate degradation, homoprotocatechuate => 2-oxohept-3-enedioate (module M00533, partly present)
1. 3,4-Dihydroxyphenylacetate <=> 2-Hydroxy-5-carboxymethylmuconate semialdehyde. 3,4-Dihydroxyphenylacetate + Oxygen <=> 2-Hydroxy-5-carboxymethylmuconate semialdehyde (R03303, EC 1.13.11.15). Catalysed by 3,4-dihydroxyphenylacetate 2,3-dioxygenase: hpaD (G9Q37_18490).
2. 2-Hydroxy-5-carboxymethylmuconate semialdehyde <=> 5-Carboxymethyl-2-hydroxymuconate. 2-Hydroxy-5-carboxymethylmuconate semialdehyde + NAD+ + H2O <=> 5-Carboxymethyl-2-hydroxymuconate + NADH + H+ (R04418, EC 1.1.1.312, 1.2.1.60). Catalysed by 5-carboxymethyl-2-hydroxymuconic-semialdehyde dehydrogenase: hpaE (G9Q37_18485); 2-hydroxy-4-carboxymuconate semialdehyde hemiacetal dehydrogenase: G9Q37_09985.
3. 5-Carboxymethyl-2-hydroxymuconate => 5-Carboxy-2-oxohept-3-enedioate. Reaction R04379. No gene is listed for this step.
4. 5-Carboxy-2-oxohept-3-enedioate => 2-Hydroxyhepta-2,4-dienedioate. 5-Carboxy-2-oxohept-3-enedioate <=> 2-Hydroxyhepta-2,4-dienedioate + CO2 (R04380, EC 4.1.1.68). Catalysed by 5-oxopent-3-ene-1,2,5-tricarboxylate decarboxylase / 2-hydroxyhepta-2,4-diene-1,7-dioate isomerase: G9Q37_18480.
5. 2-Hydroxyhepta-2,4-dienedioate <=> 2-Oxohept-3-enedioate. 2-Oxohept-3-enedioate <=> 2-Hydroxyhepta-2,4-dienedioate (R04134, EC 5.3.3.-). Catalysed by 5-oxopent-3-ene-1,2,5-tricarboxylate decarboxylase / 2-hydroxyhepta-2,4-diene-1,7-dioate isomerase: G9Q37_18480.

Further reactions
* 2,5-Dihydroxybenzoate => Maleylpyruvate. 2,5-Dihydroxybenzoate + Oxygen <=> Maleylpyruvate (R02656, EC 1.13.11.4). Catalysed by gentisate 1,2-dioxygenase: G9Q37_16570.
* 3-Fumarylpyruvate => Pyruvate + Fumarate. 3-Fumarylpyruvate + H2O <=> Fumarate + Pyruvate (R01085, EC 3.7.1.20). Catalysed by fumarylpyruvate hydrolase: G9Q37_05770, G9Q37_16575.
* 2-Hydroxy-5-carboxymethylmuconate semialdehyde <=> 5-Carboxymethyl-2-hydroxymuconate. 2-Hydroxy-5-carboxymethylmuconate semialdehyde + NADP+ + H2O <=> 5-Carboxymethyl-2-hydroxymuconate + NADPH + H+ (R04419, EC 1.1.1.312). Catalysed by 2-hydroxy-4-carboxymuconate semialdehyde hemiacetal dehydrogenase: G9Q37_09985.
* 2-Hydroxyhepta-2,4-dienedioate => 2,4-Dihydroxyhept-2-enedioate. 2-Hydroxyhepta-2,4-dienedioate + H2O <=> 2,4-Dihydroxyhept-2-enedioate (R06897, EC 4.2.1.-). Catalysed by 2-oxo-hept-3-ene-1,7-dioate hydratase: hpaH (G9Q37_18500).
* 2,4-Dihydroxyhept-2-enedioate => Succinate semialdehyde. Succinate semialdehyde + Pyruvate <=> 2,4-Dihydroxyhept-2-enedioate (R01647, EC 4.1.2.52). Catalysed by 4-hydroxy-2-oxoheptanedioate aldolase: G9Q37_10315, G9Q37_18505.
* Succinate semialdehyde => Succinate. Succinate semialdehyde + NAD+ + H2O <=> Succinate + NADH + H+ (R00713, EC 1.2.1.16). Catalysed by succinate-semialdehyde dehydrogenase / glutarate-semialdehyde dehydrogenase: G9Q37_04245, G9Q37_07275, G9Q37_15450.
* Succinate semialdehyde => Succinate. Succinate semialdehyde + NADP+ + H2O <=> Succinate + NADPH + H+ (R00714, EC 1.2.1.16, 1.2.1.79). Catalysed by succinate-semialdehyde dehydrogenase / glutarate-semialdehyde dehydrogenase: G9Q37_04245, G9Q37_07275, G9Q37_15450.
* 2-Oxohept-3-enedioate => 2,4-Dihydroxyhept-2-enedioate. 2-Oxohept-3-enedioate + H2O <=> 2,4-Dihydroxyhept-2-enedioate (R04132, EC 4.2.1.-). Catalysed by 2-oxo-hept-3-ene-1,7-dioate hydratase: hpaH.
* 3,4-Dihydroxyphenylethyleneglycol <=> 3,4-Dihydroxymandelaldehyde. 3,4-Dihydroxyphenylethyleneglycol + NAD+ <=> 3,4-Dihydroxymandelaldehyde + NADH + H+ (R04880, EC 1.1.1.1). Catalysed by S-(hydroxymethyl)glutathione dehydrogenase / alcohol dehydrogenase: G9Q37_15180; alcohol dehydrogenase, propanol-preferring: G9Q37_06485.
